A KEGG organism pathway
Organism: Candidatus Kinetoplastidibacterium stringomonadis (Prokaryotes > Bacteria > Betaproteobacteria > Kinetoplastidibacterium)
Projected from a reference pathway through KEGG orthologs, so not all of it need apply to this organism.

## Reactions
- Glyoxylate + L-Glutamate => 2-Oxoglutarate + Glycine. Glycine + 2-Oxoglutarate <=> Glyoxylate + L-Glutamate (R00372, EC 2.6.1.-). Catalysed by 2-aminoadipate transaminase: CONE_0130.
- Glyoxylate => Glycine. L-Alanine + Glyoxylate <=> Pyruvate + Glycine (R00369, EC 2.6.1.-). Catalysed by 2-aminoadipate transaminase: CONE_0130.
- Glycine => L-Serine. 5,10-Methylenetetrahydrofolate + Glycine + H2O <=> Tetrahydrofolate + L-Serine (R00945, EC 2.1.2.1). Catalysed by glycine hydroxymethyltransferase: CONE_0028.
- Glycine => Ammonia. Glycine + Tetrahydrofolate + NAD+ <=> 5,10-Methylenetetrahydrofolate + Ammonia + CO2 + NADH + H+ (R01221, EC 1.4.1.27). Catalysed by dihydrolipoyl dehydrogenase: CONE_0528, CONE_0680.
- Acetate => Acetyl-CoA. ATP + Acetate + CoA <=> AMP + Diphosphate + Acetyl-CoA (R00235, EC 6.2.1.1). Catalysed by acetyl-CoA synthetase: CONE_0690.

Name of this pathway: Glyoxylate and dicarboxylate metabolism - Candidatus Kinetoplastidibacterium stringomonadis
KEGG pathway kon00630
Class: Metabolism > Carbohydrate metabolism
